A KEGG organism pathway
Organism: Hetaerina americana (American ruby spot damselfly) (Eukaryotes > Animals > Insects > other Insecta)
Genes are placed on KEGG's reference pathway by orthology. The organism may not use every step.

Reaction sequence 1
Step 1: [Protein]-L-serine => (Xyl)1 (Ser)1. UDP-D-xylose + [Protein]-L-serine <=> UDP + G00154 (R05925, EC 2.4.2.26). Catalysed by protein xylosyltransferase: oxt (139687879).
Step 2: (Xyl)1 (Ser)1 => (Gal)1 (Xyl)1 (Ser)1. UDP-D-galactose + G00154 <=> UDP + G00155 (R05926, EC 2.4.1.133). Catalysed by xylosylprotein 4-beta-galactosyltransferase: 139688086, beta4GalT7 (139688433).
Step 3: (Gal)1 (Xyl)1 (Ser)1 => (Gal)2 (Xyl)1 (Ser)1. UDP-D-galactose + G00155 <=> UDP + G00156 (R05927, EC 2.4.1.134). Catalysed by galactosylxylosylprotein 3-beta-galactosyltransferase: 139696428.
Step 4: (Gal)2 (Xyl)1 (Ser)1 => (Gal)2 (GlcA)1 (Xyl)1 (Ser)1. UDP-D-glucuronate + G00156 <=> UDP + G00157 (R05928, EC 2.4.1.135). Catalysed by galactosylgalactosylxylosylprotein 3-beta-glucuronosyltransferase 3: GlcAT-I (139688312).

Reaction sequence 2
Step 1: (Gal)2 (GlcA)1 (Xyl)1 (Ser)1 => (Gal)2 (GlcA)1 (GlcNAc)1 (Xyl)1 (Ser)1. UDP-N-acetyl-D-glucosamine + G00157 <=> UDP + G00162 (R05930, EC 2.4.1.223). Catalysed by alpha-1,4-N-acetylglucosaminyltransferase EXTL3: botv (139687312).
Step 2: (Gal)2 (GlcA)1 (GlcNAc)1 (Xyl)1 (Ser)1 => (Gal)2 (GlcA)2 (GlcNAc)1 (Xyl)1 (Ser)1. UDP-D-glucuronate + G00162 <=> UDP + G00163 (R05935, EC 2.4.1.225). Catalysed by glucuronyl/N-acetylglucosaminyl transferase EXT1: ttv (139687455); glucuronyl/N-acetylglucosaminyl transferase EXT2: sotv (139691358).
Step 3: (Gal)2 (GlcA)2 (GlcNAc)1 (Xyl)1 (Ser)1 => (Gal)2 (GlcA)2 (GlcNAc)2 (Xyl)1 (Ser)1. UDP-N-acetyl-D-glucosamine + G00163 <=> UDP + G00164 (R05936, EC 2.4.1.224). Catalysed by alpha-1,4-N-acetylglucosaminyltransferase EXTL3: botv.

Further reactions
G00164 + UDP-D-glucuronate <=> G00165 + UDP (R10138, EC 2.4.1.225). Catalysed by glucuronyl/N-acetylglucosaminyl transferase EXT1: ttv; glucuronyl/N-acetylglucosaminyl transferase EXT2: sotv.
G00165 + UDP-N-acetyl-D-glucosamine <=> G13062 + UDP (R10139, EC 2.4.1.224). Catalysed by glucuronyl/N-acetylglucosaminyl transferase EXT1: ttv; glucuronyl/N-acetylglucosaminyl transferase EXT2: sotv.

Other genes on the map
sfl (139687293): (RefSeq) bifunctional heparan sulfate N-deacetylase/N-sulfotransferase [K02577; EC 3.5.1.-, 2.8.2.8]
Hsepi (139692094): (RefSeq) D-glucuronyl C5-epimerase [K01793; EC 5.1.3.17]
Hs2st (139701200): (RefSeq) heparin sulfate O-sulfotransferase isoform X1 [K02513; EC 2.8.2.-]
139686943: heparan-sulfate 6-O-sulfotransferase 1-like [K02514; EC 2.8.2.-]
139687399: heparan-sulfate 6-O-sulfotransferase 1-like [K02514; EC 2.8.2.-]
Hs3st-B (139690507): (RefSeq) heparan sulfate glucosamine 3-O-sulfotransferase 6 [K07809; EC 2.8.2.30]

This pathway is Glycosaminoglycan biosynthesis - heparan sulfate / heparin - Hetaerina americana (American ruby spot damselfly).
KEGG pathway hamr00534
Class: Metabolism > Glycan biosynthesis and metabolism

Modules complete in this genome
Glycosaminoglycan biosynthesis, linkage tetrasaccharide (M00057)
Glycosaminoglycan biosynthesis, heparan sulfate backbone (M00059)
